# Mannose type O-glycan biosynthesis - Brevibacterium sp. CS2
KEGG pathway bri00515
Organism: Brevibacterium sp. CS2 (Prokaryotes > Bacteria > Actinomycetota > Brevibacterium)
Genes are placed on KEGG's reference pathway by orthology. The organism may not use every step.
Class: Metabolism > Glycan biosynthesis and metabolism

Reactions:
* Dolichyl phosphate D-mannose + [Protein]-L-serine => (Man)1 (Ser/Thr)1. Dolichyl phosphate D-mannose + [Protein]-L-serine <=> Dolichyl phosphate + G13027 (R07620, EC 2.4.1.109). Catalysed by dolichyl-phosphate-mannose-protein mannosyltransferase: FDF13_06755.
